Carbohydrate metabolism > starch metabolism > degradation > phosphorylation > glucan, water dikinase (GWD)
Trochodendron aralioides, MapMan bin assignment (PLAZA 5.0)

Identifier: 3.2.3.1.1
Parent bin: Carbohydrate metabolism > starch metabolism > degradation > phosphorylation

Genes assigned to this bin (2):
- TAR374G1700
- TAR622G0036
